A KEGG organism pathway
Organism: Methylosinus sporium (Prokaryotes > Bacteria > Alphaproteobacteria > Methylosinus)
Projected from a reference pathway through KEGG orthologs, so not all of it need apply to this organism.
Only part of this genome's gene assignments is listed here.

Reactions:
* GDP-mannose => GDP-4-dehydro-6-deoxy-D-mannose. GDP-mannose <=> GDP-4-dehydro-6-deoxy-D-mannose + H2O (R00888, EC 4.2.1.47). Catalysed by GDPmannose 4,6-dehydratase: gmd (MSP5_001621), gmd (MSP5_001900).
* D-Fructose 6-phosphate => D-Fructose 1,6-bisphosphate. ATP + D-Fructose 6-phosphate <=> ADP + D-Fructose 1,6-bisphosphate (R00756, EC 2.7.1.11). Catalysed by ATP-dependent phosphofructokinase / diphosphate-dependent phosphofructokinase: MSP5_003530.
* D-Fructose 1,6-bisphosphate => D-Fructose 6-phosphate. D-Fructose 1,6-bisphosphate + H2O <=> D-Fructose 6-phosphate + Orthophosphate (R00762, EC 3.1.3.11). Catalysed by fructose-1,6-bisphosphatase II / sedoheptulose-1,7-bisphosphatase: glpX (MSP5_001576).
* D-Fructose 6-phosphate <=> D-Fructose 1,6-bisphosphate. Diphosphate + D-Fructose 6-phosphate <=> Orthophosphate + D-Fructose 1,6-bisphosphate (R00764, EC 2.7.1.90). Catalysed by ATP-dependent phosphofructokinase / diphosphate-dependent phosphofructokinase: MSP5_003530.
* D-Fructose 1,6-bisphosphate <=> D-Glyceraldehyde 3-phosphate. D-Fructose 1,6-bisphosphate <=> Glycerone phosphate + D-Glyceraldehyde 3-phosphate (R01068, EC 4.1.2.13). Catalysed by fructose-bisphosphate aldolase, class II: fba (MSP5_003698).
* D-Glyceraldehyde 3-phosphate <=> Glycerone phosphate (R01015, EC 5.3.1.1). Catalysed by triosephosphate isomerase (TIM): tpiA (MSP5_000738).
* D-Fructose 1-phosphate <=> Glycerone phosphate + D-Glyceraldehyde (R02568, EC 4.1.2.13). Catalysed by fructose-bisphosphate aldolase, class II: fba.

The pathway described above: Fructose and mannose metabolism - Methylosinus sporium
KEGG pathway mspr00051
Class: Metabolism > Carbohydrate metabolism

Modules complete in this genome:
* GDP-D-Rha biosynthesis, GDP-Man => GDP-D-Rha (M01018)
